Target: Marchf9
Organism: Mus musculus (translated from human by orthology)
Evidence: text mining, prediction, high-throughput screens or automatic expansion of pathway diagrams; not curated as such by hand
Identifier: Q3TZ87
Protein name: E3 ubiquitin-protein ligase MARCHF9

Text-mined or predicted regulation:
Transcription factors without a cited paper, each regulates transcription of Marchf9: Ctcf, Egr1, Hnf4a, Tfap2c [PAZAR, DoRothEA confidence D]; Nfe2, Usf2 [ENCODE-proximal]